# CCNE2
Organism: Homo sapiens
Evidence: text mining, prediction, high-throughput screens or automatic expansion of pathway diagrams; not curated as such by hand
Identifier: O96020
Protein name: G1/S-specific cyclin-E2

Text-mined or predicted regulation:
- CUX1 (Homeobox protein cut-like 1) induces transcription of CCNE2 [ExTRI, GEREDB; PMID 16508018]
- CUX1 (Protein CASP) induces transcription of CCNE2 [ExTRI, GEREDB; PMID 16508018]
- EZH2 (Histone-lysine N-methyltransferase EZH2) induces transcription of CCNE2 [ExTRI; PMID 23739676]
- FOXM1 (Forkhead box protein M1) induces transcription of CCNE2 [GEREDB; PMID 18345025]
- Transcription factors without a cited paper, each regulates transcription of CCNE2: E2F4 [PAZAR, ReMap, DoRothEA confidence B]; EGR1, ETS1, FOS, FOXA1, TFAP2C [PAZAR, DoRothEA confidence D]; KMT2A, ZFX [ReMap, DoRothEA confidence D]; PIN1, TP53 [IntAct, DoRothEA confidence D]